Pathway: Protein export - Gorilla gorilla gorilla (western lowland gorilla)
KEGG pathway ggo03060
Organism: Gorilla gorilla gorilla (western lowland gorilla) (Eukaryotes > Animals > Mammals > Primates)
Projected from a reference pathway through KEGG orthologs, so not all of it need apply to this organism.
Class: Genetic Information Processing > Folding, sorting and degradation

Genes
- OXA1L (101152721): mitochondrial inner membrane protein OXA1L [K03217]
- SRP54 (101127474): signal recognition particle 54 kDa protein [K03106; EC 3.6.5.4]
- SEC61A1 (101145654): protein transport protein Sec61 subunit alpha [K10956]
- SEC61A2 (101147036): protein transport protein Sec61 subunit alpha [K10956]
- SEC61B (101129212): protein transport protein Sec61 subunit beta [K09481]
- SEC61G (101124853): protein transport protein Sec61 subunit gamma [K07342]
- SEC62 (101150184): translocation protein SEC62 isoform X1 [K12275]
- SEC63 (101149989): translocation protein SEC63 homolog [K09540]
- HSPA5 (101125975): endoplasmic reticulum chaperone BiP [K09490; EC 5.6.1.10]
- SRP9 (101126936): signal recognition particle 9 kDa protein isoform X1 [K03109]
- SRP14 (101136707): signal recognition particle 14 kDa protein [K03104]
- 109028736: uncharacterized protein LOC109028736 [K03104]
- SRP72 (101131797): signal recognition particle subunit SRP72 [K03108]
- SRP68 (101147101): signal recognition particle subunit SRP68 [K03107]
- SRP19 (101138694): signal recognition particle 19 kDa protein isoform X1 [K03105]
- SRPRA (101138536): signal recognition particle receptor subunit alpha [K13431]
- SRPRB (101127101): signal recognition particle receptor subunit beta [K12272]
- SPCS1 (101130093): signal peptidase complex subunit 1 [K12946; EC 3.4.-.-]
- SPCS2 (101149914): signal peptidase complex subunit 2 [K12947; EC 3.4.-.-]
- SPCS3 (101139290): signal peptidase complex subunit 3 [K12948; EC 3.4.-.-]
- SEC11A (101152502): signal peptidase complex catalytic subunit SEC11A isoform X1 [K13280; EC 3.4.21.89]
- SEC11C (101148433): signal peptidase complex catalytic subunit SEC11C [K13280; EC 3.4.21.89]
- 101153866: putative signal peptidase complex catalytic subunit SEC11B [K13280; EC 3.4.21.89]
- IMMP1L (101148115): mitochondrial inner membrane protease subunit 1 [K09647; EC 3.4.21.-]
- IMMP2L (101140920): mitochondrial inner membrane protease subunit 2 isoform X1 [K09648; EC 3.4.21.-]
